One subsystem of phaeogem Pleurocladia lacustris, a genome-scale metabolic model of Pleurocladia lacustris: 3 reactions and 10 genes.

reaction | equation | compartment | EC | gene rule | PMID
ATP:D-fructose 6-phosphotransferase | β-D-fructofuranose + ATP → H+ + β-D-fructofuranose 6-phosphate + ADP | cytosol | - | (P_lacustris_contig378_9683_1) or (P_lacustris_contig2252_6701_1) or (P_lacustris_contig1032_365_1) or (P_lacustris_contig165_4143_1) | -
beta-D-Glucose 6-phosphate ketol-isomerase | α-D-glucose 6-phosphate ⇌ β-D-fructofuranose 6-phosphate | cytosol | - | (P_lacustris_contig122_1643_1) or (P_lacustris_contig143_2991_1) or (P_lacustris_contig1510_3441_1) | -
ATP:D-glucose 6-phosphotransferase | D-glucopyranose + ATP → D-glucopyranose 6-phosphate + ADP + H+ | cytosol | - | (P_lacustris_contig1155_1192_1) or (P_lacustris_contig378_9683_1) or (P_lacustris_contig781_14406_1) or (P_lacustris_contig34_9125_1) or (P_lacustris_contig2252_6701_1) | -

Subsystem: sucrose degradation III (sucrose invertase)